Citric acid cycle in Dorea longicatena ERR1022324
Subsystem of AGORA2 Dorea longicatena ERR1022324, a genome-scale metabolic model of Dorea longicatena ERR1022324, version 2.01. It holds 10 reactions and 10 genes.

reaction | equation | compartment | EC | gene rule | PMID
Citrate Lyase | Citrate -> Acetate + Oxaloacetate | cytosol | 4.1.3.6 | (ERR1022324.contigs.RAST.CDS.949 or ERR1022324.contigs.RAST.CDS.950) or ERR1022324.contigs.RAST.CDS.951 | -
Oxaloacetate synthase, reversible | Citrate + CoA + H+ <-> Acetyl-CoA + H2O + Oxaloacetate | cytosol | 2.3.3.1, 2.3.3.3, 4.1.3.7 | ERR1022324.contigs.RAST.CDS.1202 | -
phosphoenolpyruvate carboxykinase | ATP + Oxaloacetate -> ADP + CO2 + Phosphoenolpyruvate | cytosol | 4.1.1.49 | ERR1022324.contigs.RAST.CDS.2465 | -
succinate dehyrdogenase | FADH2 + Ubiquinone-8 <-> FAD + Ubiquinol-8 | cytosol | 1.3.99.1 | ERR1022324.contigs.RAST.CDS.2380 and ERR1022324.contigs.RAST.CDS.2379 | -
fumarate reductase | Fumarate + Menaquinol 8 -> Menaquinone 8 + Succinate | cytosol | 1.3.99.1 | ERR1022324.contigs.RAST.CDS.2380 or (unknown gene and ERR1022324.contigs.RAST.CDS.130 and unknown genes or (ERR1022324.contigs.RAST.CDS.2380 and ERR1022324.contigs.RAST.CDS.2379) | -
succinate dehydrogenase | FAD + Succinate <-> FADH2 + Fumarate | cytosol | 1.3.5.2 | (unknown gene and ERR1022324.contigs.RAST.CDS.2380 and ERR1022324.contigs.RAST.CDS.2379) or ERR1022324.contigs.RAST.CDS.130 | -
fumarate reductase | 2-Demethylmenaquinol 8 + Fumarate -> 2-Demethylmenaquinone 8 + Succinate | cytosol | 1.3.99.1 | ERR1022324.contigs.RAST.CDS.2380 or unknown genes and ERR1022324.contigs.RAST.CDS.130) or (ERR1022324.contigs.RAST.CDS.2380 and ERR1022324.contigs.RAST.CDS.2379) | -
succinate dehydrogenase (irreversible) | Ubiquinone-8 + Succinate -> Fumarate + Ubiquinol-8 | cytosol | 1.3.5.2 | ERR1022324.contigs.RAST.CDS.2380 or (unknown gene and ERR1022324.contigs.RAST.CDS.130 and unknown genes or (ERR1022324.contigs.RAST.CDS.2380 and ERR1022324.contigs.RAST.CDS.2379) | -
fumarate reductase | Fumarate + Ubiquinol-8 -> Ubiquinone-8 + Succinate | cytosol | 1.3.99.1 | - | -
Fumarase | Fumarate + H2O <-> L-malate | cytosol | 4.2.1.2 | ERR1022324.contigs.RAST.CDS.422 or ERR1022324.contigs.RAST.CDS.423 | -